Medtr1g026870 targets
Medicago truncatula, PlantRegMap

Method: promoter motif matches that lie in conserved elements or pass the FunTFBS conservation filter

Targets with a functional binding site (FunTFBS) (60):
Medtr0009s0120, Medtr0021s0270, Medtr0197s0100, Medtr1g014120, Medtr1g014420, Medtr1g033160, Medtr1g034410, Medtr1g076700, Medtr1g096000, Medtr1g103560, Medtr2g005250, Medtr2g017810, Medtr2g028220, Medtr2g040840, Medtr2g070550, Medtr2g089140, Medtr2g090620, Medtr2g105390, Medtr3g036160, Medtr3g046880, Medtr3g067940, Medtr3g091075, Medtr3g115300, Medtr3g118360, Medtr3g460760,
Medtr3g461540, Medtr3g465110, Medtr3g466410, Medtr4g062510, Medtr4g077590, Medtr4g078565, Medtr4g088150, Medtr4g096820, Medtr4g097460, Medtr4g102790, Medtr5g009120, Medtr5g010950, Medtr5g012010, Medtr5g034370, Medtr5g088980, Medtr5g090095, Medtr5g093010, Medtr5g094310, Medtr5g098300, Medtr5g430730, Medtr6g026970, Medtr6g028120, Medtr7g028905, Medtr7g035445, Medtr7g056400,
Medtr7g061330, Medtr7g089080, Medtr7g104720, Medtr7g106870, Medtr7g110420, Medtr7g113510, Medtr8g032570, Medtr8g074000, Medtr8g074540, Medtr8g093070

Targets with a motif in a conserved element (112):
Medtr8g066250, Medtr7g098440, Medtr8g063190, Medtr8g445730, Medtr8g028085, Medtr4g019110, Medtr7g093220, Medtr4g078740, Medtr3g105940, Medtr1g094780, Medtr5g083480, Medtr8g099655, Medtr3g074500, Medtr1g048940, Medtr6g087150, Medtr8g471150, Medtr3g087150, Medtr2g060070, Medtr5g014370, Medtr1g082680, Medtr5g098710, Medtr5g012600, Medtr3g084790, Medtr4g132160, Medtr6g042010,
Medtr3g064800, Medtr2g016780, Medtr3g077010, Medtr1g075680, Medtr7g013070, Medtr2g031370, Medtr4g014070, Medtr5g025960, Medtr5g014300, Medtr8g092820, Medtr6g060570, Medtr4g013260, Medtr4g120320, Medtr8g087310, Medtr1g068930, Medtr4g084180, Medtr1g082920, Medtr1g035090, Medtr7g077690, Medtr7g083610, Medtr4g029090, Medtr4g074875, Medtr2g069950, Medtr3g077017, Medtr3g115900,
Medtr8g092720, Medtr6g088860, Medtr1g104710, Medtr7g094870, Medtr3g075320, Medtr1g090400, Medtr7g109200, Medtr3g064940, Medtr7g011800, Medtr3g102170, Medtr1g056860, Medtr2g095710, Medtr5g097000, Medtr1g007905, Medtr4g066010, Medtr7g080550, Medtr8g042500, Medtr7g092190, Medtr1g090320, Medtr8g075260, Medtr5g088850, Medtr6g082470, Medtr6g087840, Medtr8g014330, Medtr5g064800,
Medtr3g028600, Medtr1g081240, Medtr2g009275, Medtr3g436010, Medtr7g107560, Medtr3g072920, Medtr4g093835, Medtr2g097220, Medtr7g092270, Medtr2g436750, Medtr2g102680, Medtr3g013540, Medtr5g092080, Medtr3g105930, Medtr4g112350, Medtr0212s0050, Medtr2g036920, Medtr1g012600, Medtr8g075950, Medtr8g086520, Medtr8g085620, Medtr8g099305, Medtr0152s0030, Medtr2g098420, Medtr7g076290,
Medtr6g015010, Medtr8g066690, Medtr3g051690, Medtr3g085940, Medtr4g129203, Medtr4g084190, Medtr1g115225, Medtr5g008010, Medtr1g111910, Medtr1g110570, Medtr1g022415, Medtr5g089835
